Organism: Pseudonocardia hydrocarbonoxydans. Proteins placed by automatic annotation (unreviewed entries).

Sub-pathway: 2-amino-4-hydroxy-6-hydroxymethyl-7,8-dihydropteridine diphosphate from 7,8-dihydroneopterin triphosphate
Step 3 of 4: dihydroneopterin aldolase (EC 4.1.2.25). Genes: PHY01_40620 (A0A4Y3WVM5)
  7,8-dihydroneopterin = 6-hydroxymethyl-7,8-dihydropterin + glycolaldehyde [RHEA:10540]
Step 4 of 4: 2-amino-4-hydroxy-6-hydroxymethyldihydropteridine diphosphokinase (EC 2.7.6.3). Genes: folK (PHY01_40610, A0A4Y3WTD9)
  6-hydroxymethyl-7,8-dihydropterin + ATP = (7,8-dihydropterin-6-yl)methyl diphosphate + AMP + H(+) [RHEA:11412]

Sub-pathway: 7,8-dihydrofolate from 2-amino-4-hydroxy-6-hydroxymethyl-7,8-dihydropteridine diphosphate and 4-aminobenzoate
Step 1 of 2: dihydropteroate synthase (EC 2.5.1.15). Genes: folP (PHY01_40630, A0A4Y3WUN4)
  (7,8-dihydropterin-6-yl)methyl diphosphate + 4-aminobenzoate = 7,8-dihydropteroate + diphosphate [RHEA:19949]

Pathway: tetrahydrofolate biosynthesis (cofactor biosynthesis) in Pseudonocardia hydrocarbonoxydans.
